Cell cycle organisation > germline development > male germ cell division > transcription factor (DUO1)
Miscanthus sinensis, MapMan bin assignment (PLAZA 5.0)

Identifier: 13.7.1.1
Parent bin: Cell cycle organisation > germline development > male germ cell division

Genes assigned to this bin (4):
- Misin07G238300
- Misin11G167200
- Misin12G185000
- Misin13G176800
